Xylose Degradation I (PW337668)

Organism: Bacteroides finegoldii DSM 17565
Category: Metabolic
Propagated by homology from PW002105

Description
Escherichia coli can utilize D-xylose as the sole source of carbon and energy for the cell. A low-affinity proton motive force or a high-affinity ATP-driven (ABC) transport system brings unphosphorylated D-xylose into the cell. Following entry, D-xylose is converted to D-xylulose by an isomerase and then converted to the pentose phosphate pathway intermediate, D-xylulose 5-phosphate via a kinase. D-xylulose 5-phosphate can then enter pathways of metabolism to meet the cells needs.

Proteins
Xylose isomerase

Genes in the diagram
BACFIN_05084, xylA, BACFIN_05087

Compounds and other labels in the diagram
Adenosine diphosphate; Adenosine triphosphate; Carbohydrate; D-Xylulose; Hydrogen Ion; Protein; Xylulose 5-phosphate; β-D-xylopyranose

Reactions among these elements
1. β-D-xylopyranose <=> D-Xylulose; enzyme: xylose isomerase